Organism: Pseudomonas aeruginosa PAO1. Proteins placed by automatic annotation (unreviewed entries).

Sub-pathway: phosphatidylglycerol from CDP-diacylglycerol
Step 2 of 2: phosphatidylglycerophosphatase (EC 3.1.3.27). Genes: pgpA (PA4050, Q9HWX8)
  a 1,2-diacyl-sn-glycero-3-phospho-(1'-sn-glycero-3'-phosphate) + H2O = a 1,2-diacyl-sn-glycero-3-phospho-(1'-sn-glycerol) + phosphate [RHEA:33751]

Pathway: phosphatidylglycerol biosynthesis (phospholipid metabolism) in Pseudomonas aeruginosa PAO1.
